L-tryptophan biosynthesis in Chromobacterium alticapitis

Class: Amino-acid biosynthesis. Proteins placed by automatic annotation (unreviewed entries).

Sub-pathway: L-tryptophan from chorismate
Step 1 of 5: anthranilate synthase (EC 4.1.3.27). Genes: trpE (C2I19_15920, A0A2S5DD29)
  chorismate + L-glutamine = anthranilate + pyruvate + L-glutamate + H(+) [RHEA:21732]
Step 2 of 5: anthranilate phosphoribosyltransferase (EC 2.4.2.18). Genes: trpD (C2I19_12390, A0A2S5DF75)
  N-(5-phospho-beta-D-ribosyl)anthranilate + diphosphate = 5-phospho-alpha-D-ribose 1-diphosphate + anthranilate [RHEA:11768]
Step 3 of 5: phosphoribosylanthranilate isomerase (EC 5.3.1.24). Genes: trpF (C2I19_08610, A0A2S5DH41)
  N-(5-phospho-beta-D-ribosyl)anthranilate = 1-(2-carboxyphenylamino)-1-deoxy-D-ribulose 5-phosphate [RHEA:21540]
Step 4 of 5: indole-3-glycerol-phosphate synthase (EC 4.1.1.48). Genes: trpC (C2I19_15980, A0A2S5DD10)
  1-(2-carboxyphenylamino)-1-deoxy-D-ribulose 5-phosphate + H(+) = (1S,2R)-1-C-(indol-3-yl)glycerol 3-phosphate + CO2 + H2O [RHEA:23476]
Step 5 of 5: tryptophan synthase (EC 4.2.1.20). Genes: trpB (C2I19_08605, A0A2S5DH42), trpA (C2I19_08600, A0A2S5DH91)
  (1S,2R)-1-C-(indol-3-yl)glycerol 3-phosphate + L-serine = D-glyceraldehyde 3-phosphate + L-tryptophan + H2O [RHEA:10532]
